Phenylalanine, tyrosine and tryptophan biosynthesis - Campylobacter iguaniorum
KEGG pathway caj00400
Organism: Campylobacter iguaniorum (Prokaryotes > Bacteria > Campylobacterota > Campylobacter)
The steps and any description are KEGG's general ones. This genome's genes are matched to them by orthology.
Class: Metabolism > Amino acid metabolism

[Shikimate pathway, phosphoenolpyruvate + erythrose-4P => chorismate (module M00022, complete in this genome)]
(1) Phosphoenolpyruvate + D-Erythrose 4-phosphate => 2-Dehydro-3-deoxy-D-arabino-heptonate 7-phosphate. Phosphoenolpyruvate + D-Erythrose 4-phosphate + H2O <=> 2-Dehydro-3-deoxy-D-arabino-heptonate 7-phosphate + Orthophosphate (R01826, EC 2.5.1.54). Catalysed by 3-deoxy-7-phosphoheptulonate synthase: aroG (CIG1485E_0806).
(2) 2-Dehydro-3-deoxy-D-arabino-heptonate 7-phosphate => 3-Dehydroquinate. 2-Dehydro-3-deoxy-D-arabino-heptonate 7-phosphate <=> 3-Dehydroquinate + Orthophosphate (R03083, EC 4.2.3.4). Catalysed by 3-dehydroquinate synthase: aroB (CIG1485E_0837).
(3) 3-Dehydroquinate <=> 3-Dehydroshikimate. 3-Dehydroquinate <=> 3-Dehydroshikimate + H2O (R03084, EC 4.2.1.10). Catalysed by 3-dehydroquinate dehydratase II: aroD (CIG1485E_1455).
(4) 3-Dehydroshikimate <=> Shikimate. Shikimate + NADP+ <=> 3-Dehydroshikimate + NADPH + H+ (R02413, EC 1.1.1.25). Catalysed by shikimate dehydrogenase: aroE (CIG1485E_1183).
(5) Shikimate => Shikimate 3-phosphate. ATP + Shikimate <=> ADP + Shikimate 3-phosphate (R02412, EC 2.7.1.71). Catalysed by shikimate kinase: aroK (CIG1485E_1351), aroL (CIG1485E_1352).
(6) Shikimate 3-phosphate <=> 5-O-(1-Carboxyvinyl)-3-phosphoshikimate. Phosphoenolpyruvate + Shikimate 3-phosphate <=> Orthophosphate + 5-O-(1-Carboxyvinyl)-3-phosphoshikimate (R03460, EC 2.5.1.19). Catalysed by 3-phosphoshikimate 1-carboxyvinyltransferase: aroA (CIG1485E_1278).
(7) 5-O-(1-Carboxyvinyl)-3-phosphoshikimate => Chorismate. 5-O-(1-Carboxyvinyl)-3-phosphoshikimate <=> Chorismate + Orthophosphate (R01714, EC 4.2.3.5). Catalysed by chorismate synthase: aroC (CIG1485E_1623).

[Tryptophan biosynthesis, chorismate => tryptophan (module M00023, complete in this genome)]
(1) Chorismate => Anthranilate. Chorismate + Ammonia <=> Anthranilate + Pyruvate + H2O (R00985, EC 4.1.3.27). Catalysed by anthranilate synthase component I: trpE (CIG1485E_0364); anthranilate synthase/phosphoribosyltransferase: trpDG (CIG1485E_0365). Alternatively: Chorismate + L-Glutamine <=> Anthranilate + Pyruvate + L-Glutamate (R00986, EC 4.1.3.27). Catalysed by anthranilate synthase component I: trpE; anthranilate synthase/phosphoribosyltransferase: trpDG.
(2) Anthranilate <=> N-(5-Phospho-D-ribosyl)anthranilate. N-(5-Phospho-D-ribosyl)anthranilate + Diphosphate <=> Anthranilate + 5-Phospho-alpha-D-ribose 1-diphosphate (R01073, EC 2.4.2.18). Catalysed by anthranilate synthase/phosphoribosyltransferase: trpDG.
(3) N-(5-Phospho-D-ribosyl)anthranilate <=> 1-(2-Carboxyphenylamino)-1-deoxy-D-ribulose 5-phosphate (R03509, EC 5.3.1.24). Catalysed by phosphoribosylanthranilate isomerase: trpF (CIG1485E_0366).
(4) 1-(2-Carboxyphenylamino)-1-deoxy-D-ribulose 5-phosphate <=> Indoleglycerol phosphate. 1-(2-Carboxyphenylamino)-1-deoxy-D-ribulose 5-phosphate <=> Indoleglycerol phosphate + CO2 + H2O (R03508, EC 4.1.1.48). Catalysed by indole-3-glycerol phosphate synthase: trpC (CIG1485E_0816).
(5) Indoleglycerol phosphate <=> L-Tryptophan. L-Serine + Indoleglycerol phosphate <=> L-Tryptophan + D-Glyceraldehyde 3-phosphate + H2O (R02722, EC 4.2.1.20). Catalysed by tryptophan synthase alpha chain: trpA (CIG1485E_0368); tryptophan synthase beta chain: trpB (CIG1485E_0367).

[Tyrosine biosynthesis, chorismate => HPP => tyrosine (module M00025, partly present)]
(1) Chorismate <=> Prephenate (R01715, EC 5.4.99.5). Catalysed by chorismate mutase / prephenate dehydratase: pheA (CIG1485E_0283).
(2) Prephenate <=> 3-(4-Hydroxyphenyl)pyruvate. Prephenate + NAD+ <=> 3-(4-Hydroxyphenyl)pyruvate + CO2 + NADH + H+ (R01728, EC 1.3.1.12). Catalysed by prephenate dehydrogenase: tyrA (CIG1485E_0370).
(3) 3-(4-Hydroxyphenyl)pyruvate <=> L-Tyrosine. L-Tyrosine + 2-Oxoglutarate <=> 3-(4-Hydroxyphenyl)pyruvate + L-Glutamate (R00734, EC 2.6.1.1, 2.6.1.9). Catalysed by aspartate aminotransferase: aspB (CIG1485E_0843); histidinol-phosphate aminotransferase: hisC (CIG1485E_0282).

[Further reactions]
- Prephenate => Phenylpyruvate. Prephenate <=> Phenylpyruvate + H2O + CO2 (R01373, EC 4.2.1.51). Catalysed by chorismate mutase / prephenate dehydratase: pheA.
- Phenylpyruvate <=> L-Phenylalanine. L-Phenylalanine + 2-Oxoglutarate <=> Phenylpyruvate + L-Glutamate (R00694, EC 2.6.1.1, 2.6.1.9). Catalysed by aspartate aminotransferase: aspB; histidinol-phosphate aminotransferase: hisC.
- L-Arogenate => L-Phenylalanine. L-Arogenate <=> L-Phenylalanine + H2O + CO2 (R00691, EC 4.2.1.51). Catalysed by chorismate mutase / prephenate dehydratase: pheA.
- Indoleglycerol phosphate <=> Indole. Indoleglycerol phosphate <=> Indole + D-Glyceraldehyde 3-phosphate (R02340, EC 4.2.1.20). Catalysed by tryptophan synthase alpha chain: trpA; tryptophan synthase beta chain: trpB.
- Indole => L-Tryptophan. L-Serine + Indole <=> L-Tryptophan + H2O (R00674, EC 4.2.1.20). Catalysed by tryptophan synthase alpha chain: trpA; tryptophan synthase beta chain: trpB.

[Modules complete in this genome]
- Shikimate pathway, phosphoenolpyruvate + erythrose-4P => chorismate (M00022)
- Tryptophan biosynthesis, chorismate => tryptophan (M00023)
